Pyrimidine degradation in Agathobaculum NTUH-O15-33

Genome GCF_033193315.1 (Clostridia); 5 of 7 orthologous groups present.

- PncA, Ureidoacrylate amidohydrolase (COG1335; EC 3.5.1.110): RWV98_RS09810 (WP_317865577.1, 189 aa)
- RidA, Enamine deaminase RidA (COG0251; EC 3.5.99.10): RWV98_RS02355 (WP_317863507.1, 125 aa), RWV98_RS03885 (WP_305147422.1, 128 aa)
- NfnB, Malonic semialdehyde reductase (COG0778; EC 1.1.1.298): RWV98_RS08085 (WP_317865115.1, 52 aa), RWV98_RS08090 (WP_317865117.1, 145 aa), RWV98_RS08095 (WP_317865119.1, 203 aa), RWV98_RS11260 (WP_280960654.1, 173 aa), RWV98_RS14670 (WP_280962663.1, 179 aa), RWV98_RS15015 (WP_317861766.1, 181 aa)
- RutF, NADH-flavin reductase (COG1853; EC 1.5.1.42): RWV98_RS06715 (WP_317864682.1, 208 aa), RWV98_RS08705 (WP_317865290.1, 207 aa), RWV98_RS16420 (WP_317862124.1, 167 aa)
- UraA, Xanthine/uracil permease (COG2233): RWV98_RS06450 (WP_317864612.1, 468 aa), RWV98_RS18540 (WP_317862727.1, 423 aa)
Not found in this genome: SsuD (COG2141), YdfG (COG4221)
